EMBL GEMs Novosphingobium pentaromativorans US6 1: Lipopolysaccharide Biosynthesis / Recycling
Organism: Novosphingobium pentaromativorans US6 1
4 reactions.
The model file names no subsystems; reactions are grouped by the subsystem or pathway that their identifiers have in BiGG, VMH, KEGG or MetaCyc, so a group may be only a fragment of its pathway.

1. Galactosyltransferase LPS O antigen biosynthesis
   Undecaprenyl phosphate + UDPgalactose => UMP + Undecaprenyl-diphosphate-galactose  (cytosol)

2. Rhamnosyl transferase LPS O antigen biosynthesis
   DTDP-L-rhamnose + Undecaprenyl-diphosphate-galactose => DTDP + H+ + Undecaprenyl-diphosphate-galactose-rhamnose  (cytosol)

3. Mannosyl transferase LPS O antigen biosynthesis
   GDP-D-mannose + Undecaprenyl-diphosphate-galactose-rhamnose => GDP + H+ + Undecaprenyl-diphosphate-galactose-rhamnose-mannose  (cytosol)

4. Abequosyl transferase LPS O antigen biosynthesis
   Undecaprenyl-diphosphate-galactose-rhamnose-mannose + CDP-abequose => CDP + H+ + Undecaprenyl diphosphate galactose-rhamnose-mannose-abequose  (cytosol)